One subsystem of EMBL GEMs Riemerella anatipestifer ATCC 11845 DSM 15868, a genome-scale metabolic model of Riemerella anatipestifer ATCC 11845 DSM 15868: 3 reactions and 2 genes.
The model file names no subsystems; reactions are grouped by the subsystem or pathway that their identifiers have in BiGG, VMH, KEGG or MetaCyc, so a group may be only a fragment of its pathway.

1. Methylglyoxal synthase, EC 4.2.3.3
   Dihydroxyacetone phosphate → Methylglyoxal + Phosphate  (cytosol)
   Genes: none (spontaneous)

2. Lactoylglutathione lyase, EC 4.4.1.5
   Reduced glutathione + Methylglyoxal → (R)-S-Lactoylglutathione  (cytosol)
   Genes: gloA2 [WP_004918739_1]

3. Hydroxyacylglutathione hydrolase, EC 3.1.2.6
   H2O + (R)-S-Lactoylglutathione → Reduced glutathione + H+ + D-Lactate  (cytosol)
   Genes: RIEAN_RS06655 [WP_004916291_1]

Genes: RIEAN_RS06655, gloA2

Subsystem: Methylglyoxal Metabolism